# Nucleotide excision repair - Magnetospirillum sp. XM-1
KEGG pathway magx03420
Organism: Magnetospirillum sp. XM-1 (Prokaryotes > Bacteria > Alphaproteobacteria > Magnetospirillum)
The steps and any description are KEGG's general ones. This genome's genes are matched to them by orthology.
Class: Genetic Information Processing > Replication and repair

## Genes
mfd (XM1_3160): Transcription-repair-coupling factor [K03723; EC 5.6.2.4]
uvrA (XM1_3182): ATPase and DNA damage recognition protein of nucleotide excision repair excinuclease UvrABC [K03701]
uvrB (XM1_1557): excinulease of nucleotide excision repair, DNA damage recognition component(Helicase, superfamily 1/2, ATP-binding domain,26-448) [K03702]
uvrC (XM1_1560): excinuclease UvrABC, endonuclease subunit(UvrABC system, subunit C,20-598) [K03703]
uvrD (XM1_4643): DNA-dependent ATPase I and helicase II [K03657; EC 5.6.2.4]
XM1_2049: Superfamily I DNA/RNA helicase [K03657; EC 5.6.2.4]
polA (XM1_0408): DNA polymerase I [K02335; EC 2.7.7.7]
ligA (XM1_1501): DNA ligase, NAD(+)-dependent [K01972; EC 6.5.1.2]
